L-valine biosynthesis in Paremcibacter congregatus

Class: Amino-acid biosynthesis. Proteins placed by automatic annotation (unreviewed entries).

Sub-pathway: L-valine from pyruvate
Step 1 of 4: acetolactate synthase (EC 2.2.1.6). Genes: CRD36_09480 (A0A2G4YRJ4), CRD36_09485 (A0A2G4YU17)
  2 pyruvate + H(+) = (2S)-2-acetolactate + CO2 [RHEA:25249]
Step 2 of 4: ketol-acid reductoisomerase (NADP(+)) (EC 1.1.1.86); ketol-acid reductoisomerase [NAD(P)(+)] (EC 1.1.1.383). Genes: ilvC (CRD36_09475, A0A2G4YRH8)
  (2R)-2,3-dihydroxy-3-methylbutanoate + NADP(+) = (2S)-2-acetolactate + NADPH + H(+) [RHEA:22068]
  (2R,3R)-2,3-dihydroxy-3-methylpentanoate + NADP(+) = (S)-2-ethyl-2-hydroxy-3-oxobutanoate + NADPH + H(+) [RHEA:13493]
Step 3 of 4: dihydroxy-acid dehydratase (EC 4.2.1.9). Genes: ilvD (CRD36_17900, A0A2G4YM98)
  (2R,3R)-2,3-dihydroxy-3-methylpentanoate = (S)-3-methyl-2-oxopentanoate + H2O [RHEA:27694]
  (2R)-2,3-dihydroxy-3-methylbutanoate = 3-methyl-2-oxobutanoate + H2O [RHEA:24809]
Step 4 of 4: branched-chain-amino-acid transaminase (EC 2.6.1.42). Genes: CRD36_10700 (A0A2G4YTI1)
  L-isoleucine + 2-oxoglutarate = (S)-3-methyl-2-oxopentanoate + L-glutamate [RHEA:24801]
  L-leucine + 2-oxoglutarate = 4-methyl-2-oxopentanoate + L-glutamate [RHEA:18321]
  L-valine + 2-oxoglutarate = 3-methyl-2-oxobutanoate + L-glutamate [RHEA:24813]
Step 4 of 4: branched-chain-amino-acid transaminase (EC 2.6.1.42). Genes: ilvE (CRD36_06210, A0A2G4YVB7), CRD36_00315 (A0A2G4YWM2), CRD36_00175 (A0A2G4YWN5)
  L-isoleucine + 2-oxoglutarate = (S)-3-methyl-2-oxopentanoate + L-glutamate [RHEA:24801]
  L-valine + 2-oxoglutarate = 3-methyl-2-oxobutanoate + L-glutamate [RHEA:24813]
  L-leucine + 2-oxoglutarate = 4-methyl-2-oxopentanoate + L-glutamate [RHEA:18321]
